UDP-N-acetyl-alpha-D-glucosamine biosynthesis in Rhodococcus (subgen. Prescottella) agglutinans

Class: Nucleotide-sugar biosynthesis. Proteins placed by automatic annotation (unreviewed entries).

Sub-pathway: UDP-N-acetyl-alpha-D-glucosamine from N-acetyl-alpha-D-glucosamine 1-phosphate
Step 1 of 1: UDP-N-acetylglucosamine diphosphorylase (EC 2.7.7.23); glucosamine-1-phosphate N-acetyltransferase (EC 2.3.1.157). Genes: glmU (EGT67_05530, A0A438BIA4)
  N-acetyl-alpha-D-glucosamine 1-phosphate + UTP + H(+) = UDP-N-acetyl-alpha-D-glucosamine + diphosphate [RHEA:13509]
  alpha-D-glucosamine 1-phosphate + acetyl-CoA = N-acetyl-alpha-D-glucosamine 1-phosphate + CoA + H(+) [RHEA:13725]
